A KEGG organism pathway
Organism: Brettanomyces nanus (Eukaryotes > Fungi > Ascomycetes > Pichiomycetes)
The steps and any description are KEGG's general ones. This genome's genes are matched to them by orthology.

Reaction sequence 1 (genes listed for only part of it):
1) 5-Phospho-alpha-D-ribose 1-diphosphate + L-Glutamine => 5-Phosphoribosylamine. 5-Phosphoribosylamine + Diphosphate + L-Glutamate <=> L-Glutamine + 5-Phospho-alpha-D-ribose 1-diphosphate + H2O (R01072, EC 2.4.2.14). Catalysed by amidophosphoribosyltransferase: ADE4 (FOA43_000760).
2) 5-Phosphoribosylamine => 5'-Phosphoribosylglycinamide. ATP + 5-Phosphoribosylamine + Glycine <=> ADP + Orthophosphate + 5'-Phosphoribosylglycinamide (R04144, EC 6.3.4.13). Catalysed by phosphoribosylamine--glycine ligase / phosphoribosylformylglycinamidine cyclo-ligase: ADE1_3 (FOA43_004752).
3) 5'-Phosphoribosylglycinamide => 5'-Phosphoribosyl-N-formylglycinamide. 10-Formyltetrahydrofolate + 5'-Phosphoribosylglycinamide <=> Tetrahydrofolate + 5'-Phosphoribosyl-N-formylglycinamide (R04325, EC 2.1.2.2). Catalysed by phosphoribosylglycinamide formyltransferase: FOA43_000619.
4) 5'-Phosphoribosyl-N-formylglycinamide => 2-(Formamido)-N1-(5'-phosphoribosyl)acetamidine. ATP + 5'-Phosphoribosyl-N-formylglycinamide + L-Glutamine + H2O <=> ADP + Orthophosphate + 2-(Formamido)-N1-(5'-phosphoribosyl)acetamidine + L-Glutamate (R04463, EC 6.3.5.3). Catalysed by phosphoribosylformylglycinamidine synthase: ADE6 (FOA43_004479).
5) 2-(Formamido)-N1-(5'-phosphoribosyl)acetamidine => Aminoimidazole ribotide. ATP + 2-(Formamido)-N1-(5'-phosphoribosyl)acetamidine <=> ADP + Orthophosphate + Aminoimidazole ribotide (R04208, EC 6.3.3.1). Catalysed by phosphoribosylamine--glycine ligase / phosphoribosylformylglycinamidine cyclo-ligase: ADE1_3.
6) Aminoimidazole ribotide => 5-Carboxyamino-1-(5-phospho-D-ribosyl)imidazole. Reaction R07404. No gene is listed for this step.
7) 5-Carboxyamino-1-(5-phospho-D-ribosyl)imidazole <=> 1-(5-Phospho-D-ribosyl)-5-amino-4-imidazolecarboxylate. Reaction R07405. No gene is listed for this step.
- Alternative to steps 6-7: Aminoimidazole ribotide <=> 1-(5-Phospho-D-ribosyl)-5-amino-4-imidazolecarboxylate. 1-(5-Phospho-D-ribosyl)-5-amino-4-imidazolecarboxylate <=> Aminoimidazole ribotide + CO2 (R04209, EC 4.1.1.21). Catalysed by phosphoribosylaminoimidazole carboxylase: ADE1_2 (FOA43_000670).
8) 1-(5-Phospho-D-ribosyl)-5-amino-4-imidazolecarboxylate <=> 1-(5'-Phosphoribosyl)-5-amino-4-(N-succinocarboxamide)-imidazole. ATP + 1-(5-Phospho-D-ribosyl)-5-amino-4-imidazolecarboxylate + L-Aspartate <=> ADP + Orthophosphate + 1-(5'-Phosphoribosyl)-5-amino-4-(N-succinocarboxamide)-imidazole (R04591, EC 6.3.2.6). Catalysed by phosphoribosylaminoimidazole-succinocarboxamide synthase: ADE1_1 (FOA43_000229).
9) 1-(5'-Phosphoribosyl)-5-amino-4-(N-succinocarboxamide)-imidazole <=> 1-(5'-Phosphoribosyl)-5-amino-4-imidazolecarboxamide. 1-(5'-Phosphoribosyl)-5-amino-4-(N-succinocarboxamide)-imidazole <=> Fumarate + 1-(5'-Phosphoribosyl)-5-amino-4-imidazolecarboxamide (R04559, EC 4.3.2.2). Catalysed by adenylosuccinate lyase: ADE13 (FOA43_002667).
10) 1-(5'-Phosphoribosyl)-5-amino-4-imidazolecarboxamide => 1-(5'-Phosphoribosyl)-5-formamido-4-imidazolecarboxamide. 10-Formyltetrahydrofolate + 1-(5'-Phosphoribosyl)-5-amino-4-imidazolecarboxamide <=> Tetrahydrofolate + 1-(5'-Phosphoribosyl)-5-formamido-4-imidazolecarboxamide (R04560, EC 2.1.2.3). Catalysed by phosphoribosylaminoimidazolecarboxamide formyltransferase / IMP cyclohydrolase: ADE17 (FOA43_002205).
11) 1-(5'-Phosphoribosyl)-5-formamido-4-imidazolecarboxamide <=> IMP. IMP + H2O <=> 1-(5'-Phosphoribosyl)-5-formamido-4-imidazolecarboxamide (R01127, EC 3.5.4.10). Catalysed by phosphoribosylaminoimidazolecarboxamide formyltransferase / IMP cyclohydrolase: ADE17.

Reaction sequence 2:
1) IMP => N6-(1,2-Dicarboxyethyl)-AMP. GTP + IMP + L-Aspartate <=> GDP + Orthophosphate + N6-(1,2-Dicarboxyethyl)-AMP (R01135, EC 6.3.4.4). Catalysed by adenylosuccinate synthase: FOA43_000173.
2) N6-(1,2-Dicarboxyethyl)-AMP => AMP. N6-(1,2-Dicarboxyethyl)-AMP <=> Fumarate + AMP (R01083, EC 4.3.2.2). Catalysed by adenylosuccinate lyase: ADE13.
3) AMP <=> ADP. ATP + AMP <=> 2 ADP (R00127, EC 2.7.4.3). Catalysed by adenylate kinase: ADK1 (FOA43_004747); adenylate kinase: FOA43_000356. Alternatively: Nucleoside triphosphate + AMP <=> NDP + ADP (R00333, EC 2.7.4.10). Catalysed by nucleoside-triphosphate--adenylate kinase: ADK2 (FOA43_004651).
4) ADP <=> ATP. ATP + NDP <=> ADP + Nucleoside triphosphate (R00331, EC 2.7.4.6). Catalysed by nucleoside-diphosphate kinase: NDK1 (FOA43_000051).

Reaction sequence 3:
1) IMP => Xanthosine 5'-phosphate. IMP + NAD+ + H2O <=> Xanthosine 5'-phosphate + NADH + H+ (R01130, EC 1.1.1.205). Catalysed by IMP dehydrogenase: IMH3 (FOA43_003466).
2) Xanthosine 5'-phosphate => GMP. ATP + Xanthosine 5'-phosphate + Ammonia <=> AMP + Diphosphate + GMP (R01230, EC 6.3.5.2). Catalysed by GMP synthase (glutamine-hydrolysing): GUA1 (FOA43_002521). Alternatively: ATP + Xanthosine 5'-phosphate + L-Glutamine + H2O <=> AMP + Diphosphate + GMP + L-Glutamate (R01231, EC 6.3.5.2). Catalysed by GMP synthase (glutamine-hydrolysing): GUA1.
3) GMP <=> GDP. ATP + GMP <=> ADP + GDP (R00332, EC 2.7.4.8). Catalysed by guanylate kinase: GUK1 (FOA43_003868).
4) GDP <=> GTP. ATP + GDP <=> ADP + GTP (R00330, EC 2.7.4.6). Catalysed by nucleoside-diphosphate kinase: NDK1.

Reaction sequence 4:
1) ADP => dADP. dADP + Thioredoxin disulfide + H2O <=> Thioredoxin + ADP (R02017, EC 1.17.4.1). Catalysed by ribonucleoside-diphosphate reductase subunit M1: RNR1 (FOA43_000126), FOA43_002267; ribonucleoside-diphosphate reductase subunit M2: RNR2 (FOA43_001068).
2) dADP <=> dATP. ATP + dADP <=> ADP + dATP (R01137, EC 2.7.4.6). Catalysed by nucleoside-diphosphate kinase: NDK1.
3) New starting compound: GDP => dGDP. dGDP + Thioredoxin disulfide + H2O <=> GDP + Thioredoxin (R02019, EC 1.17.4.1). Catalysed by ribonucleoside-diphosphate reductase subunit M1: RNR1, FOA43_002267; ribonucleoside-diphosphate reductase subunit M2: RNR2.
4) dGDP <=> dGTP. ATP + dGDP <=> ADP + dGTP (R01857, EC 2.7.4.6). Catalysed by nucleoside-diphosphate kinase: NDK1.
5) New starting compound: CDP => dCDP. dCDP + Thioredoxin disulfide + H2O <=> Thioredoxin + CDP (R02024, EC 1.17.4.1). Catalysed by ribonucleoside-diphosphate reductase subunit M1: RNR1, FOA43_002267; ribonucleoside-diphosphate reductase subunit M2: RNR2.
6) dCDP => dCTP. ATP + dCDP <=> ADP + dCTP (R02326, EC 2.7.4.6). Catalysed by nucleoside-diphosphate kinase: NDK1.
7) New starting compound: UDP => dUDP. dUDP + Thioredoxin disulfide + H2O <=> Thioredoxin + UDP (R02018, EC 1.17.4.1). Catalysed by ribonucleoside-diphosphate reductase subunit M1: RNR1, FOA43_002267; ribonucleoside-diphosphate reductase subunit M2: RNR2.
8) dUDP => dUTP. ATP + dUDP <=> ADP + dUTP (R02331, EC 2.7.4.6). Catalysed by nucleoside-diphosphate kinase: NDK1.

Reaction sequence 5 (genes listed for only part of it):
1) Xanthine => Urate. Reaction R02103 or R02107. No gene is listed for this step.
2) Urate => 5-Hydroxyisourate. Urate + Oxygen + H2O <=> 5-Hydroxyisourate + Hydrogen peroxide (R02106, EC 1.7.3.3). Catalysed by urate oxidase: FOA43_000942.
3) 5-Hydroxyisourate => 5-Hydroxy-2-oxo-4-ureido-2,5-dihydro-1H-imidazole-5-carboxylate. Reaction R06601. No gene is listed for this step.
4) 5-Hydroxy-2-oxo-4-ureido-2,5-dihydro-1H-imidazole-5-carboxylate => (S)-Allantoin. Reaction R06604. No gene is listed for this step.
5) (S)-Allantoin <=> Allantoate. (S)-Allantoin + H2O <=> Allantoate (R02425, EC 3.5.2.5). Catalysed by allantoinase: FOA43_000775.
6) Allantoate <=> Urea. Allantoate + H2O <=> (S)-Ureidoglycolate + Urea (R02422, EC 3.5.3.4). Catalysed by allantoicase: FOA43_004465.

Reaction sequence 6 (genes listed for only part of it):
1) GMP => Guanosine. Reaction R01227. No gene is listed for this step.
2) Guanosine <=> Guanine. Guanosine + Orthophosphate <=> Guanine + alpha-D-Ribose 1-phosphate (R02147, EC 2.4.2.1). Catalysed by purine-nucleoside phosphorylase: FOA43_001833.
3) Guanine => Xanthine. Guanine + H2O <=> Xanthine + Ammonia (R01676, EC 3.5.4.3). Catalysed by guanine deaminase: FOA43_000334.
4) Xanthine => Urate. Reaction R02103 or R02107. No gene is listed for this step.

Further reactions:
- AMP => IMP. AMP + H2O <=> IMP + Ammonia (R00181, EC 3.5.4.6). Catalysed by AMP deaminase: AMD1 (FOA43_002490).
- IMP => Inosine. IMP + H2O <=> Inosine + Orthophosphate (R01126, EC 3.1.3.99, 3.1.3.-). Catalysed by IMP and pyridine-specific 5'-nucleotidase: FOA43_001352.
- Inosine <=> Hypoxanthine. Inosine + Orthophosphate <=> Hypoxanthine + alpha-D-Ribose 1-phosphate (R01863, EC 2.4.2.1). Catalysed by purine-nucleoside phosphorylase: FOA43_001833.
- D-Ribose 5-phosphate => 5-Phospho-alpha-D-ribose 1-diphosphate. ATP + D-Ribose 5-phosphate <=> AMP + 5-Phospho-alpha-D-ribose 1-diphosphate (R01049, EC 2.7.6.1). Catalysed by ribose-phosphate pyrophosphokinase: PRS1_2 (FOA43_003498), PRS4 (FOA43_003540), PRS1_1 (FOA43_001263), FOA43_001626.
- 1-(5'-Phosphoribosyl)-5-amino-4-imidazolecarboxamide <=> 5-Amino-4-imidazolecarboxyamide. 1-(5'-Phosphoribosyl)-5-amino-4-imidazolecarboxamide + Diphosphate <=> 5-Amino-4-imidazolecarboxyamide + 5-Phospho-alpha-D-ribose 1-diphosphate (R04378, EC 2.4.2.7). Catalysed by adenine phosphoribosyltransferase: APT1 (FOA43_002231).
- Adenine => Hypoxanthine. Adenine + H2O <=> Hypoxanthine + Ammonia (R01244, EC 3.5.4.2). Catalysed by adenine deaminase: FOA43_002354.
- Hypoxanthine => IMP. IMP + Diphosphate <=> Hypoxanthine + 5-Phospho-alpha-D-ribose 1-diphosphate (R01132, EC 2.4.2.8). Catalysed by hypoxanthine phosphoribosyltransferase: HPT1 (FOA43_003796).
- Adenine <=> Deoxyadenosine. Deoxyadenosine + Orthophosphate <=> Adenine + 2-Deoxy-D-ribose 1-phosphate (R02557, EC 2.4.2.1). Catalysed by purine-nucleoside phosphorylase: FOA43_001833.
- dAMP <=> dADP. ATP + dAMP <=> ADP + dADP (R01547, EC 2.7.4.3). Catalysed by adenylate kinase: ADK1; adenylate kinase: FOA43_000356.
- dAMP <=> Deoxyadenosine. dAMP + H2O <=> Deoxyadenosine + Orthophosphate (R02088, EC 3.1.3.89). Catalysed by 5'-deoxynucleotidase: FOA43_001846.
- Deoxyinosine <=> Hypoxanthine. Deoxyinosine + Orthophosphate <=> Hypoxanthine + 2-Deoxy-D-ribose 1-phosphate (R02748, EC 2.4.2.1). Catalysed by purine-nucleoside phosphorylase: FOA43_001833.
- AMP <=> Adenine. AMP + Diphosphate <=> Adenine + 5-Phospho-alpha-D-ribose 1-diphosphate (R00190, EC 2.4.2.7). Catalysed by adenine phosphoribosyltransferase: APT1.
- Adenosine <=> AMP. ATP + Adenosine <=> ADP + AMP (R00185, EC 2.7.1.20). Catalysed by adenosine kinase: FOA43_003358.
- Adenosine <=> Adenine. Adenosine + Orthophosphate <=> Adenine + alpha-D-Ribose 1-phosphate (R01561, EC 2.4.2.1). Catalysed by purine-nucleoside phosphorylase: FOA43_001833.
- Xanthine => Xanthosine 5'-phosphate. Xanthosine 5'-phosphate + Diphosphate <=> Xanthine + 5-Phospho-alpha-D-ribose 1-diphosphate (R02142, EC 2.4.2.8). Catalysed by hypoxanthine phosphoribosyltransferase: HPT1.
- Xanthosine <=> Xanthine. Xanthosine + Orthophosphate <=> Xanthine + alpha-D-Ribose 1-phosphate (R02297, EC 2.4.2.1). Catalysed by purine-nucleoside phosphorylase: FOA43_001833.
- (S)-Ureidoglycolate <=> Urea + Glyoxylate. (S)-Ureidoglycolate <=> Glyoxylate + Urea (R00776, EC 4.3.2.3). Catalysed by ureidoglycolate lyase: FOA43_002909.
- ADP => AMP. ADP + H2O <=> AMP + Orthophosphate (R00122, EC 3.6.1.5). Catalysed by Golgi apyrase: FOA43_001646, FOA43_002248.
- ADP => P1,P4-Bis(5'-adenosyl)tetraphosphate. ADP + ATP <=> Orthophosphate + P1,P4-Bis(5'-adenosyl)tetraphosphate (R00126, EC 2.7.7.53). Catalysed by sulfate adenylyltransferase (ADP) / ATP adenylyltransferase: FOA43_000948.
- ATP => ADP. ATP + H2O <=> ADP + Orthophosphate (R00086, EC 3.6.1.5). Catalysed by Golgi apyrase: FOA43_001646, FOA43_002248.
- ATP => 3',5'-Cyclic AMP. ATP <=> 3',5'-Cyclic AMP + Diphosphate (R00089, EC 4.6.1.1). Catalysed by adenylate cyclase: FOA43_001679.
- Guanine => GMP. GMP + Diphosphate <=> Guanine + 5-Phospho-alpha-D-ribose 1-diphosphate (R01229, EC 2.4.2.8). Catalysed by hypoxanthine phosphoribosyltransferase: HPT1.
- GDP => GMP. GDP + H2O <=> GMP + Orthophosphate (R00328, EC 3.6.1.5). Catalysed by Golgi apyrase: FOA43_001646, FOA43_002248.
- dGTP => dGMP. dGTP + H2O <=> dGMP + Diphosphate (R01855, EC 3.6.1.-). Catalysed by XTP/dITP diphosphohydrolase: HAM1 (FOA43_002917).
- dGMP <=> Deoxyguanosine. dGMP + H2O <=> Deoxyguanosine + Orthophosphate (R01968, EC 3.1.3.89). Catalysed by 5'-deoxynucleotidase: FOA43_001846.
- dGMP <=> dGDP. ATP + dGMP <=> ADP + dGDP (R02090, EC 2.7.4.8). Catalysed by guanylate kinase: GUK1.
- N6-Succino-2-amino-2'-deoxyadenylate => dZMP. N6-Succino-2-amino-2'-deoxyadenylate <=> dZMP + Fumarate (R12851, EC 4.3.2.2). Catalysed by adenylosuccinate lyase: ADE13.
- dZMP => dZDP. dZMP + ATP <=> dZDP + ADP (R12852, EC 2.7.4.8). Catalysed by guanylate kinase: GUK1.
- dZDP => dZTP. dZDP + ATP <=> dZTP + ADP (R12853, EC 2.7.4.6). Catalysed by nucleoside-diphosphate kinase: NDK1.
- Deoxyguanosine <=> Guanine. Deoxyguanosine + Orthophosphate <=> Guanine + 2-Deoxy-D-ribose 1-phosphate (R01969, EC 2.4.2.1). Catalysed by purine-nucleoside phosphorylase: FOA43_001833.
- GTP => GDP. GTP + H2O <=> GDP + Orthophosphate (R00335, EC 3.6.1.5). Catalysed by Golgi apyrase: FOA43_001646, FOA43_002248.
- Guanosine 3'-diphosphate 5'-triphosphate <=> Guanosine 3',5'-bis(diphosphate). Guanosine 3'-diphosphate 5'-triphosphate + H2O <=> Guanosine 3',5'-bis(diphosphate) + Orthophosphate (R03409, EC 3.6.1.11). Catalysed by exopolyphosphatase: FOA43_000363.
- GTP => 3',5'-Cyclic GMP. GTP <=> 3',5'-Cyclic GMP + Diphosphate (R00434, EC 4.6.1.1). Catalysed by adenylate cyclase: FOA43_001679.
- P1,P3-Bis(5'-adenosyl) triphosphate => ADP. P1,P3-Bis(5'-adenosyl) triphosphate + H2O <=> ADP + AMP (R00187, EC 3.6.1.29). Catalysed by bis(5'-adenosyl)-triphosphatase: FOA43_003057.
- ITP => IDP. ITP + H2O <=> IDP + Orthophosphate (R00719, EC 3.6.1.5). Catalysed by Golgi apyrase: FOA43_001646, FOA43_002248.
- IDP <=> ITP. ATP + IDP <=> ADP + ITP (R00722, EC 2.7.4.6). Catalysed by nucleoside-diphosphate kinase: NDK1.
- ITP => IMP. ITP + H2O <=> IMP + Diphosphate (R00720, EC 3.6.1.66). Catalysed by XTP/dITP diphosphohydrolase: HAM1.
- IDP => IMP. IDP + H2O <=> IMP + Orthophosphate (R00961, EC 3.6.1.5). Catalysed by Golgi apyrase: FOA43_001646, FOA43_002248.
- ADP-ribose => D-Ribose 5-phosphate. ADP-ribose + H2O <=> AMP + D-Ribose 5-phosphate (R01054, EC 3.6.1.13, 3.6.1.-). Catalysed by ADP-ribose diphosphatase: FOA43_000026.
- alpha-D-Ribose 1-phosphate <=> D-Ribose 5-phosphate (R01057, EC 5.4.2.2). Catalysed by phosphoglucomutase: PGM2 (FOA43_000505), FOA43_000855.
- XTP => Xanthosine 5'-phosphate. XTP + H2O <=> Xanthosine 5'-phosphate + Diphosphate (R02720, EC 3.6.1.66). Catalysed by XTP/dITP diphosphohydrolase: HAM1.
- dIDP <=> dITP. ATP + dIDP <=> ADP + dITP (R03530, EC 2.7.4.6). Catalysed by nucleoside-diphosphate kinase: NDK1.
- dITP => 2'-Deoxyinosine 5'-phosphate. dITP + H2O <=> 2'-Deoxyinosine 5'-phosphate + Diphosphate (R03531, EC 3.6.1.66). Catalysed by XTP/dITP diphosphohydrolase: HAM1.
- Sulfate => Adenylyl sulfate. ATP + Sulfate <=> Diphosphate + Adenylyl sulfate (R00529, EC 2.7.7.4). Catalysed by sulfate adenylyltransferase: FOA43_000398.
- Adenylyl sulfate => 3'-Phosphoadenylyl sulfate. ATP + Adenylyl sulfate <=> ADP + 3'-Phosphoadenylyl sulfate (R00509, EC 2.7.1.25). Catalysed by adenylylsulfate kinase: MET14 (FOA43_003013).
- Adenylyl sulfate => P1,P4-Bis(5'-adenosyl)tetraphosphate. Adenylyl sulfate + ATP <=> Sulfate + P1,P4-Bis(5'-adenosyl)tetraphosphate (R01618, EC 2.7.7.53). Catalysed by sulfate adenylyltransferase (ADP) / ATP adenylyltransferase: FOA43_000948.

This pathway is Purine metabolism - Brettanomyces nanus.
KEGG pathway bnn00230
Class: Metabolism > Nucleotide metabolism

Modules complete in this genome:
- De novo purine biosynthesis, PRPP + glutamine => IMP (M00048)
- Adenine ribonucleotide biosynthesis, IMP => ADP,ATP (M00049)
- Guanine ribonucleotide biosynthesis, IMP => GDP,GTP (M00050)
- Deoxyribonucleotide biosynthesis, ADP/GDP/CDP/UDP => dATP/dGTP/dCTP/dUTP (M00053)
- PRPP biosynthesis, ribose-5P => PRPP (M00005)
